# Taurine and hypotaurine metabolism - Sphaerospermopsis torques-reginae
KEGG pathway stoq00430
Organism: Sphaerospermopsis torques-reginae (Prokaryotes > Bacteria > Cyanobacteriota > Sphaerospermopsis)
The steps and any description are KEGG's general ones. This genome's genes are matched to them by orthology.
Only part of this genome's gene assignments is listed here.
Class: Metabolism > Metabolism of other amino acids

## Reactions
- Acetyl phosphate <=> Acetate. ATP + Acetate <=> ADP + Acetyl phosphate (R00315, EC 2.7.2.1). Catalysed by acetate kinase: K2F26_23815.
- Taurine => 5-L-Glutamyl-taurine. (5-L-Glutamyl)-peptide + Taurine <=> Peptide + 5-L-Glutamyl-taurine (R01687, EC 2.3.2.2). Catalysed by gamma-glutamyltranspeptidase / glutathione hydrolase: ggt (K2F26_00100), K2F26_20785.
- L-Alanine <=> Pyruvate. L-Alanine + NAD+ + H2O <=> Pyruvate + Ammonia + NADH + H+ (R00396, EC 1.4.1.1). Catalysed by alanine dehydrogenase: ald (K2F26_12285).
